EMBL GEMs Wohlfahrtiimonas larvae kbl006: Methionine Metabolism
Organism: Wohlfahrtiimonas larvae kbl006
18 reactions and 9 genes.
The model file names no subsystems; reactions are grouped by the subsystem or pathway that their identifiers have in BiGG, VMH, KEGG or MetaCyc, so a group may be only a fragment of its pathway.

reaction | equation | compartment | EC | gene rule | PMID
HSERTA: Homoserine O trans acetylase | Acetyl-CoA + L-Homoserine <-> CoA + O Acetyl L homoserine | cytosol | 2.3.1.31 | WP_077925276.1 or WP_077925423.1 | -
AHSERL2: O acetylhomoserine  thiol  lyase | Hydrogen sulfide + O Acetyl L homoserine -> Acetate + H+ + L-Homocysteine | cytosol | 2.5.1.49 | WP_077925276.1 or WP_077925379.1 | -
METS: Methionine synthase | 5-Methyltetrahydrofolate + L-Homocysteine -> H+ + L-Methionine + 5,6,7,8-Tetrahydrofolate | cytosol | 2.1.1.13 | WP_077925245.1 | -
METAT: Methionine adenosyltransferase | ATP + H2O + L-Methionine -> S-Adenosyl-L-methionine + Phosphate + Diphosphate | cytosol | 2.5.1.6 | WP_077925029.1 | -
CYTOM: Cytosine 5 methyltransferase | S-Adenosyl-L-methionine + Cytosine <-> S-Adenosyl-L-homocysteine + H+ + 5-Methylcytosine | cytosol | 2.1.1.37 | - | -
AHCYSNS: S-adenosylhomocysteine nucleosidase | S-Adenosyl-L-homocysteine + H2O -> Adenine + S-Ribosyl-L-homocysteine | cytosol | 3.2.2.9 | WP_077926397.1 | -
RHCCE: S-ribosylhomocysteine cleavage enzyme | S-Ribosyl-L-homocysteine -> 4,5-dihydroxy-2,3-pentanedione + L-Homocysteine | cytosol | 4.4.1.21 | WP_077926058.1 | -
DHPTDCs2: 4,5-dihydroxy-2,3-pentanedione cyclization (spontaneous) | 4,5-dihydroxy-2,3-pentanedione -> (2R,4S)-2-methyl-2,4-dihydroxydihydrofuran-3-one | cytosol | - | none (spontaneous) | -
MTHTHFSs: (2R,4S)-2-methyl-2,3,3,4-tetrahydroxytetrahydrofuran synthesis (spontaneous) | H2O + (2R,4S)-2-methyl-2,4-dihydroxydihydrofuran-3-one -> (2R,4S)-2-methyl-2,3,3,4-tetrahydroxytetrahydrofuran | cytosol | - | none (spontaneous) | -
METS_1: METS | 5-Methyltetrahydrofolate + L-Homocysteine -> L-Methionine + 5,6,7,8-Tetrahydrofolate | cytosol | 2.1.1.13 | WP_077925245.1 | -
METOX1s: Methionine oxidation (spontaneous) | Hydrogen peroxide + L-Methionine -> H2O + L-Methionine Sulfoxide | cytosol | - | none (spontaneous) | -
METSOXR1: L-methionine-S-oxide reductase | L-Methionine Sulfoxide + Reduced thioredoxin -> H2O + L-Methionine + Oxidized thioredoxin | cytosol | 1.8.4.14 | WP_077924820.1 | -
METOX2s: Methionine oxidation 2 (spontaneous) | Hydrogen peroxide + L-Methionine -> H2O + L-methionine-R-sulfoxide | cytosol | - | none (spontaneous) | -
METSOXR2: L-methionine-R-sulfoxide reductase | L-methionine-R-sulfoxide + Reduced thioredoxin -> H2O + L-Methionine + Oxidized thioredoxin | cytosol | 1.8.4.14 | WP_077924820.1 | -
HSST: Homoserine O-succinyltransferase | L-Homoserine + Succinyl-CoA -> CoA + O-Succinyl-L-homoserine | cytosol | 2.3.1.46 | WP_077925423.1 | -
SHSL1: O-succinylhomoserine lyase (L-cysteine) | L-Cysteine + O-Succinyl-L-homoserine -> L-Cystathionine + H+ + Succinate | cytosol | 2.5.1.48 | WP_077925276.1 | -
CYSTL: Cystathionine b-lyase | L-Cystathionine + H2O -> L-Homocysteine + Ammonium + Pyruvate | cytosol | 4.4.1.8 | WP_077925481.1 | -
SHSL2r: O-succinylhomoserine lyase (H2S) | Hydrogen sulfide + O-Succinyl-L-homoserine -> H+ + L-Homocysteine + Succinate | cytosol | 2.5.1.48 | WP_077925276.1 | -

Genes: WP_077926397.1, WP_077925276.1, WP_077925379.1, WP_077925481.1, WP_077925423.1, WP_077925029.1, WP_077925245.1, WP_077924820.1, WP_077926058.1